Urea degradation in Fischerella major NIES-592

Class: Nitrogen metabolism. Proteins placed by automatic annotation (unreviewed entries).

Sub-pathway: CO(2) and NH(3) from urea (urease route)
Step 1 of 1: urease (EC 3.5.1.5). Genes: ureA (NIES592_00445, A0A1U7H4F6), ureC (NIES592_00435, A0A1U7H4J2), ureB (NIES592_00440, A0A1U7H4K3)
  urea + 2 H2O + H(+) = hydrogencarbonate + 2 NH4(+) [RHEA:20557]
